Organism: Carassius auratus. Proteins placed by automatic annotation (unreviewed entries).

Sub-pathway: 5-amino-1-(5-phospho-D-ribosyl)imidazole from N(2)-formyl-N(1)-(5-phospho-D-ribosyl)glycinamide
Step 2 of 2: phosphoribosylformylglycinamidine cyclo-ligase (EC 6.3.3.1); phosphoribosylamine--glycine ligase (EC 6.3.4.13); phosphoribosylglycinamide formyltransferase 1 (EC 2.1.2.2). Genes: gart (A0A6P6NIV1)
  2-formamido-N(1)-(5-O-phospho-beta-D-ribosyl)acetamidine + ATP = 5-amino-1-(5-phospho-beta-D-ribosyl)imidazole + ADP + phosphate + H(+) [RHEA:23032]
  5-phospho-beta-D-ribosylamine + glycine + ATP = N(1)-(5-phospho-beta-D-ribosyl)glycinamide + ADP + phosphate + H(+) [RHEA:17453]
  N(1)-(5-phospho-beta-D-ribosyl)glycinamide + (6R)-10-formyltetrahydrofolate = N(2)-formyl-N(1)-(5-phospho-beta-D-ribosyl)glycinamide + (6S)-5,6,7,8-tetrahydrofolate + H(+) [RHEA:15053]

Sub-pathway: 5-amino-1-(5-phospho-D-ribosyl)imidazole-4-carboxamide from 5-amino-1-(5-phospho-D-ribosyl)imidazole-4-carboxylate
Step 2 of 2: adenylosuccinate lyase (EC 4.3.2.2). Genes: LOC113046738 (A0A6P6JV02), LOC113047978 (A0A6P6K206)
  (2S)-2-[5-amino-1-(5-phospho-beta-D-ribosyl)imidazole-4-carboxamido]succinate = 5-amino-1-(5-phospho-beta-D-ribosyl)imidazole-4-carboxamide + fumarate [RHEA:23920]
  N(6)-(1,2-dicarboxyethyl)-AMP = fumarate + AMP [RHEA:16853]

Sub-pathway: IMP from 5-formamido-1-(5-phospho-D-ribosyl)imidazole-4-carboxamide
Step 1 of 1: IMP cyclohydrolase (EC 3.5.4.10); phosphoribosylaminoimidazolecarboxamide formyltransferase (EC 2.1.2.3). Genes: atic (A0A6P6JL27)
  IMP + H2O = 5-formamido-1-(5-phospho-D-ribosyl)imidazole-4-carboxamide [RHEA:18445]
  (6R)-10-formyltetrahydrofolate + 5-amino-1-(5-phospho-beta-D-ribosyl)imidazole-4-carboxamide = 5-formamido-1-(5-phospho-D-ribosyl)imidazole-4-carboxamide + (6S)-5,6,7,8-tetrahydrofolate [RHEA:22192]
  10-formyldihydrofolate + 5-amino-1-(5-phospho-beta-D-ribosyl)imidazole-4-carboxamide = 5-formamido-1-(5-phospho-D-ribosyl)imidazole-4-carboxamide + 7,8-dihydrofolate [RHEA:59144]

Sub-pathway: N(1)-(5-phospho-D-ribosyl)glycinamide from 5-phospho-alpha-D-ribose 1-diphosphate
Step 1 of 2: amidophosphoribosyltransferase (EC 2.4.2.14). Genes: LOC113062927 (A0A6P6LWA5), LOC113100361 (A0A6P6PJM6), LOC113120975 (A0A6P6RND3)
  5-phospho-beta-D-ribosylamine + L-glutamate + diphosphate = 5-phospho-alpha-D-ribose 1-diphosphate + L-glutamine + H2O [RHEA:14905]

Not placed at a step:
Other members. Genes: LOC113062925 (A0A6P6LWA1), LOC113062928 (A0A6P6LWK0), LOC113120978 (A0A6P6RN36), paics (A0A6P6RNC9)

Pathway: IMP biosynthesis via de novo pathway (purine metabolism) in Carassius auratus.
